Lipopolysaccharide biosynthesis in Ruminobacter amylophilus

Class: Bacterial outer membrane biogenesis. Proteins placed by automatic annotation (unreviewed entries).

Member: 3-deoxy-8-phosphooctulonate synthase (EC 2.5.1.55). Genes: kdsA (SAMN02910344_02067, A0A662ZJM1)
  D-arabinose 5-phosphate + phosphoenolpyruvate + H2O = 3-deoxy-alpha-D-manno-2-octulosonate-8-phosphate + phosphate [RHEA:14053]
Member: Kdo2-lipid IVA acyltransferase (EC 2.3.1.241). Genes: lpxL (SAMN02910344_00952, A0A662ZGG8)
  an alpha-Kdo-(2->4)-alpha-Kdo-(2->6)-lipid IVA + a fatty acyl-[ACP] = an alpha-Kdo-(2->4)-alpha-Kdo-(2->6)-(acyl)-lipid IVA + holo-[ACP] [RHEA:69396]
